Vesicle trafficking > multi-pathway trafficking regulation > vesicle tethering > HOPS/CORVET tethering complexes > HOPS-specific component VPS41/VAM2
Cucumis sativus, MapMan bin assignment (MapMan store resource 536)

Identifier: 22.5.2.9.6
Parent bin: Vesicle trafficking > multi-pathway trafficking regulation > vesicle tethering > HOPS/CORVET tethering complexes

Genes assigned to this bin (1):
- csav3_1g014360
